One subsystem of EMBL GEMs Leptospira wolbachii serovar Codice str CDC, a genome-scale metabolic model of Leptospira wolbachii serovar Codice str CDC: 26 reactions and 24 genes.
The model file names no subsystems; reactions are grouped by the subsystem or pathway that their identifiers have in BiGG, VMH, KEGG or MetaCyc, so a group may be only a fragment of its pathway.

1. Adenylosuccinate synthase, EC 6.3.4.4
   L-Aspartate + GTP + IMP => N6-(1,2-Dicarboxyethyl)-AMP + GDP + 2 H+ + Phosphate  (cytosol)
   Genes: WP_015679937.1

2. Adenylsuccinate lyase, EC 4.3.2.2
   N6-(1,2-Dicarboxyethyl)-AMP <=> AMP + Fumarate  (cytosol)
   Genes: WP_015682766.1

3. Adenylosuccinate lyase, EC 4.3.2.2
   (S)-2-[5-Amino-1-(5-phospho-D-ribosyl)imidazole-4-carboxamido]succinate <=> 5-Amino-1-(5-Phospho-D-ribosyl)imidazole-4-carboxamide + Fumarate  (cytosol)
   Genes: WP_015682766.1

4. Phosphoribosylaminoimidazolecarboxamide formyltransferase, EC 2.1.2.3
   10-Formyltetrahydrofolate + 5-Amino-1-(5-Phospho-D-ribosyl)imidazole-4-carboxamide <=> 5-Formamido-1-(5-phospho-D-ribosyl)imidazole-4-carboxamide + 5,6,7,8-Tetrahydrofolate  (cytosol)
   Genes: WP_015680522.1

5. IMP cyclohydrolase, EC 3.5.4.10
   H2O + IMP <=> 5-Formamido-1-(5-phospho-D-ribosyl)imidazole-4-carboxamide  (cytosol)
   Genes: WP_015680522.1

6. Phosphoribosylglycinamide formyltransferase, EC 2.1.2.2
   10-Formyltetrahydrofolate + N1-(5-Phospho-D-ribosyl)glycinamide <=> N2-Formyl-N1-(5-phospho-D-ribosyl)glycinamide + H+ + 5,6,7,8-Tetrahydrofolate  (cytosol)
   Genes: WP_015682513.1

7. Phosphoribosylformylglycinamidine synthase, EC 6.3.5.3
   ATP + N2-Formyl-N1-(5-phospho-D-ribosyl)glycinamide + L-Glutamine + H2O => ADP + 2-(Formamido)-N1-(5-phospho-D-ribosyl)acetamidine + L-Glutamate + H+ + Phosphate  (cytosol)
   Genes: WP_015679941.1

8. Phosphoribosylaminoimidazole synthase, EC 6.3.3.1
   ATP + 2-(Formamido)-N1-(5-phospho-D-ribosyl)acetamidine => ADP + 5-amino-1-(5-phospho-D-ribosyl)imidazole + 2 H+ + Phosphate  (cytosol)
   Genes: WP_015680861.1 or WP_015681372.1

9. Phosphoribosylaminoimidazole carboxylase, EC 6.3.4.18
   5-amino-1-(5-phospho-D-ribosyl)imidazole + ATP + Bicarbonate => 5-phosphoribosyl-5-carboxyaminoimidazole + ADP + H+ + Phosphate  (cytosol)
   Genes: WP_015681084.1

10. Phosphoribosylaminoimidazole carboxylase (mutase rxn), EC 5.4.99.18
   5-amino-1-(5-phospho-D-ribosyl)imidazole-4-carboxylate <=> 5-phosphoribosyl-5-carboxyaminoimidazole  (cytosol)
   Genes: WP_015682443.1

11. Aspartate carbamoyltransferase, EC 2.1.3.2
   L-Aspartate + Carbamoyl phosphate => N-Carbamoyl-L-aspartate + H+ + Phosphate  (cytosol)
   Genes: WP_015681182.1

12. Dihydroorotase, EC 3.5.2.3
   (S)-Dihydroorotate + H2O <=> N-Carbamoyl-L-aspartate + H+  (cytosol)
   Genes: WP_015681182.1 or WP_015682624.1

13. CTP synthase (glutamine), EC 6.3.4.2
   ATP + L-Glutamine + H2O + UTP => ADP + CTP + L-Glutamate + 2 H+ + Phosphate  (cytosol)
   Genes: WP_040506489.1

14. Dihydoorotic acid dehydrogenase (quinone8)
   (S)-Dihydroorotate + Ubiquinone-8 => Orotate + Ubiquinol-8  (cytosol)
   Genes: WP_015681034.1

15. Orotate phosphoribosyltransferase, EC 2.4.2.10
   Orotidine 5'-phosphate + Diphosphate <=> Orotate + 5-Phospho-alpha-D-ribose 1-diphosphate  (cytosol)
   Genes: WP_015680342.1

16. Glutamine phosphoribosyldiphosphate amidotransferase, EC 2.4.2.14
   L-Glutamine + H2O + 5-Phospho-alpha-D-ribose 1-diphosphate => L-Glutamate + Diphosphate + 5-Phospho-beta-D-ribosylamine  (cytosol)
   Genes: WP_040506733.1

17. Phosphoribosylglycinamide synthase, EC 6.3.4.13
   ATP + Glycine + 5-Phospho-beta-D-ribosylamine <=> ADP + N1-(5-Phospho-D-ribosyl)glycinamide + H+ + Phosphate  (cytosol)
   Genes: WP_015680861.1

18. GAR transformylase-T, EC 2.1.2.-
   ATP + Formate + N1-(5-Phospho-D-ribosyl)glycinamide => ADP + N2-Formyl-N1-(5-phospho-D-ribosyl)glycinamide + H+ + Phosphate  (cytosol)
   Genes: WP_015679676.1

19. Dihydroorotic acid (menaquinone-8)
   (S)-Dihydroorotate + Menaquinone 8 => Menaquinol 8 + Orotate  (cytosol)
   Genes: WP_015681034.1

20. Dihydoorotic acid dehydrogenase  irreversible, EC 1.3.99.11
   (S)-Dihydroorotate + O2 => Hydrogen peroxide + Orotate  (cytosol)
   Genes: WP_015681034.1

21. IMP dehydrogenase, EC 1.1.1.205
   H2O + IMP + Nicotinamide adenine dinucleotide => H+ + Nicotinamide adenine dinucleotide - reduced + Xanthosine 5'-phosphate  (cytosol)
   Genes: WP_015680392.1 or WP_015680542.1 or WP_015681191.1

22. GMP synthase, EC 6.3.5.2
   ATP + Ammonium + Xanthosine 5'-phosphate => AMP + GMP + 2 H+ + Diphosphate  (cytosol)
   Genes: WP_015682431.1 or WP_015682764.1

23. Guanylate kinase  GMPdATP, EC 2.7.4.8
   DATP + GMP <=> DADP + GDP  (cytosol)
   Genes: WP_015681633.1

24. GMP synthase, EC 6.3.5.2
   ATP + L-Glutamine + H2O + Xanthosine 5'-phosphate => AMP + L-Glutamate + GMP + 2 H+ + Diphosphate  (cytosol)
   Genes: WP_015682431.1 or WP_015682764.1

25. Orotidine-5'-phosphate decarboxylase, EC 4.1.1.23
   H+ + Orotidine 5'-phosphate => CO2 + UMP  (cytosol)
   Genes: WP_015683002.1

26. Phosphoribosylaminoimidazolesuccinocarboxamide synthase, EC 6.3.2.6
   5-amino-1-(5-phospho-D-ribosyl)imidazole-4-carboxylate + L-Aspartate + ATP => (S)-2-[5-Amino-1-(5-phospho-D-ribosyl)imidazole-4-carboxamido]succinate + ADP + H+ + Phosphate  (cytosol)
   Genes: WP_015680049.1

Genes: WP_015682766.1, WP_015679937.1, WP_015680522.1, WP_015681084.1, WP_015682443.1, WP_015681182.1, WP_040506489.1, WP_015681034.1, WP_015682624.1, WP_015682513.1, WP_015679676.1, WP_015681633.1, WP_040506733.1, WP_015682431.1, WP_015682764.1, WP_015680392.1, WP_015680542.1, WP_015681191.1, WP_015683002.1, WP_015680342.1, WP_015680861.1, WP_015681372.1, WP_015680049.1, WP_015679941.1

Subsystem: Purine and Pyrimidine Biosynthesis